L-isoleucine biosynthesis in Desulfovibrio porci

Class: Amino-acid biosynthesis. Proteins placed by automatic annotation (unreviewed entries).

Sub-pathway: 2-oxobutanoate from L-threonine
Step 1 of 1: threonine ammonia-lyase (EC 4.3.1.19). Genes: ilvA (FYJ44_01710, A0A6L5XI50)
  L-threonine = 2-oxobutanoate + NH4(+) [RHEA:22108]

Sub-pathway: L-isoleucine from 2-oxobutanoate
Step 1 of 4: acetolactate synthase (EC 2.2.1.6). Genes: ilvN (FYJ44_10360, A0A6L5XMN7), ilvB (FYJ44_10355, A0A6L5XMT7)
  2 pyruvate + H(+) = (2S)-2-acetolactate + CO2 [RHEA:25249]
Step 2 of 4: ketol-acid reductoisomerase (NADP(+)) (EC 1.1.1.86); ketol-acid reductoisomerase [NAD(P)(+)] (EC 1.1.1.383). Genes: ilvC (FYJ44_10365, A0A6L5XMI8)
  (2R)-2,3-dihydroxy-3-methylbutanoate + NADP(+) = (2S)-2-acetolactate + NADPH + H(+) [RHEA:22068]
  (2R,3R)-2,3-dihydroxy-3-methylpentanoate + NADP(+) = (S)-2-ethyl-2-hydroxy-3-oxobutanoate + NADPH + H(+) [RHEA:13493]
Step 3 of 4: dihydroxy-acid dehydratase (EC 4.2.1.9). Genes: ilvD (FYJ44_02850, A0A6L5XIX6)
  (2R)-2,3-dihydroxy-3-methylbutanoate = 3-methyl-2-oxobutanoate + H2O [RHEA:24809]
  (2R,3R)-2,3-dihydroxy-3-methylpentanoate = (S)-3-methyl-2-oxopentanoate + H2O [RHEA:27694]
Step 4 of 4: branched-chain-amino-acid transaminase (EC 2.6.1.42). Genes: ilvE (FYJ44_09850, A0A6L5XM39)
  L-valine + 2-oxoglutarate = 3-methyl-2-oxobutanoate + L-glutamate [RHEA:24813]
  L-isoleucine + 2-oxoglutarate = (S)-3-methyl-2-oxopentanoate + L-glutamate [RHEA:24801]
  L-leucine + 2-oxoglutarate = 4-methyl-2-oxopentanoate + L-glutamate [RHEA:18321]
